L-homocysteine biosynthesis in Thermanaerothrix daxensis

Class: Amino-acid biosynthesis. Proteins placed by automatic annotation (unreviewed entries).

Sub-pathway: L-homocysteine from S-adenosyl-L-homocysteine
Step 1 of 1: adenosylhomocysteinase (EC 3.13.2.1). Genes: ahcY (SE15_05855, A0A0P6YPG3)
  S-adenosyl-L-homocysteine + H2O = L-homocysteine + adenosine [RHEA:21708]
